# Carbon fixation in photosynthetic organisms - Vibrio alfacsensis
KEGG pathway vaf00710
Organism: Vibrio alfacsensis (Prokaryotes > Bacteria > other Gammaproteobacteria > Vibrio)
The steps and any description are KEGG's general ones. This genome's genes are matched to them by orthology.
Class: Metabolism > Energy metabolism

CAM (Crassulacean acid metabolism), dark (module M00168, complete in this genome)
1) Phosphoenolpyruvate + CO2 => Oxaloacetate. Orthophosphate + Oxaloacetate <=> H2O + Phosphoenolpyruvate + CO2 (R00345, EC 4.1.1.31). Catalysed by phosphoenolpyruvate carboxylase: D1115_01585.
2) Oxaloacetate => (S)-Malate. (S)-Malate + NAD+ <=> Oxaloacetate + NADH + H+ (R00342, EC 1.1.1.37). Catalysed by malate dehydrogenase: D1115_13575.

Reductive pentose phosphate cycle (Calvin cycle) (module M00165, partly present)
1) CO2 + D-Ribulose 1,5-bisphosphate => 3-Phospho-D-glycerate. Reaction R00024. No gene is listed for this step.
2) 3-Phospho-D-glycerate => 3-Phospho-D-glyceroyl phosphate. ATP + 3-Phospho-D-glycerate <=> ADP + 3-Phospho-D-glyceroyl phosphate (R01512, EC 2.7.2.3). Catalysed by phosphoglycerate kinase: D1115_02565.
3) 3-Phospho-D-glyceroyl phosphate => D-Glyceraldehyde 3-phosphate. D-Glyceraldehyde 3-phosphate + Orthophosphate + NAD+ <=> 3-Phospho-D-glyceroyl phosphate + NADH + H+ (R01061, EC 1.2.1.12). Catalysed by glyceraldehyde 3-phosphate dehydrogenase (phosphorylating): gap (D1115_10505), D1115_20365.
4) D-Glyceraldehyde 3-phosphate <=> Glycerone phosphate (R01015, EC 5.3.1.1). Catalysed by triosephosphate isomerase (TIM): D1115_13975.
5) D-Glyceraldehyde 3-phosphate + Glycerone phosphate => D-Fructose 1,6-bisphosphate. D-Fructose 1,6-bisphosphate <=> Glycerone phosphate + D-Glyceraldehyde 3-phosphate (R01068, EC 4.1.2.13). Catalysed by fructose-bisphosphate aldolase, class II: D1115_02570.
6) D-Fructose 1,6-bisphosphate => D-Fructose 6-phosphate. D-Fructose 1,6-bisphosphate + H2O <=> D-Fructose 6-phosphate + Orthophosphate (R00762, EC 3.1.3.11). Catalysed by fructose-1,6-bisphosphatase II: glpX (D1115_13945); fructose-1,6-bisphosphatase I: D1115_13630.
7) D-Fructose 6-phosphate + D-Glyceraldehyde 3-phosphate <=> D-Erythrose 4-phosphate + D-Xylulose 5-phosphate (R01067, EC 2.2.1.1). Catalysed by transketolase: tkt (D1115_02555), tkt (D1115_17590).
8) D-Erythrose 4-phosphate + Glycerone phosphate => Sedoheptulose 1,7-bisphosphate. Sedoheptulose 1,7-bisphosphate <=> Glycerone phosphate + D-Erythrose 4-phosphate (R01829, EC 4.1.2.13). Catalysed by fructose-bisphosphate aldolase, class II: D1115_02570.
9) From the product of step 7: D-Erythrose 4-phosphate + D-Fructose 6-phosphate => Sedoheptulose 7-phosphate + D-Glyceraldehyde 3-phosphate. Reaction R08575. No gene is listed for this step.
10) From the product of step 8: Sedoheptulose 1,7-bisphosphate => Sedoheptulose 7-phosphate. Reaction R01845. No gene is listed for this step.
11) Sedoheptulose 7-phosphate + D-Glyceraldehyde 3-phosphate <=> D-Ribose 5-phosphate + D-Xylulose 5-phosphate (R01641, EC 2.2.1.1). Catalysed by transketolase: tkt.
12) D-Ribose 5-phosphate <=> D-Ribulose 5-phosphate (R01056, EC 5.3.1.6). Catalysed by ribose 5-phosphate isomerase A: rpiA (D1115_02610).
13) From the product of step 11: D-Xylulose 5-phosphate => D-Ribulose 5-phosphate. D-Ribulose 5-phosphate <=> D-Xylulose 5-phosphate (R01529, EC 5.1.3.1). Catalysed by ribulose-phosphate 3-epimerase: D1115_01685.
14) D-Ribulose 5-phosphate => D-Ribulose 1,5-bisphosphate. ATP + D-Ribulose 5-phosphate <=> ADP + D-Ribulose 1,5-bisphosphate (R01523, EC 2.7.1.19). Catalysed by phosphoribulokinase: D1115_01435.

Further reactions
Oxaloacetate => Phosphoenolpyruvate. ATP + Oxaloacetate <=> ADP + Phosphoenolpyruvate + CO2 (R00341, EC 4.1.1.49). Catalysed by phosphoenolpyruvate carboxykinase (ATP): pckA (D1115_14605).
(S)-Malate <=> Pyruvate + CO2. (S)-Malate + NADP+ <=> Pyruvate + CO2 + NADPH + H+ (R00216, EC 1.1.1.40). Catalysed by malate dehydrogenase (oxaloacetate-decarboxylating)(NADP+): D1115_01555.

Modules complete in this genome
CAM (Crassulacean acid metabolism), dark (M00168)
